Other glycan degradation - Oncorhynchus mykiss (rainbow trout)
KEGG pathway omy00511
Organism: Oncorhynchus mykiss (rainbow trout) (Eukaryotes > Animals > Fishes > other Teleostei)
Genes are placed on KEGG's reference pathway by orthology. The organism may not use every step.
Class: Metabolism > Glycan biosynthesis and metabolism

Genes:
neu1 (110487640): sialidase-1 isoform X1 [K01186; EC 3.2.1.18]
110496100: sialidase-1 [K01186; EC 3.2.1.18]
man2c1 (110521140): alpha-mannosidase 2C1 isoform X1 [K01191; EC 3.2.1.24]
manba (110498305): beta-mannosidase isoform X1 [K01192; EC 3.2.1.25]
gba1 (110520847): lysosomal acid glucosylceramidase isoform X1 [K01201; EC 3.2.1.45]
110487843: tissue alpha-L-fucosidase [K01206; EC 3.2.1.51]
110496904: tissue alpha-L-fucosidase [K01206; EC 3.2.1.51]
fuca2 (110497571): plasma alpha-L-fucosidase [K01206; EC 3.2.1.51]
110538882: cytosolic endo-beta-N-acetylglucosaminidase [K01227; EC 3.2.1.96]
engase (110539075): cytosolic endo-beta-N-acetylglucosaminidase [K01227; EC 3.2.1.96]
aga (110488927): N(4)-(beta-N-acetylglucosaminyl)-L-asparaginase [K01444; EC 3.5.1.26]
zgc:153169 (110502391): N(4)-(Beta-N-acetylglucosaminyl)-L-asparaginase isoform X1 [K01444; EC 3.5.1.26]
glb1 (110534396): beta-galactosidase [K12309; EC 3.2.1.23]
110485343: lysosomal alpha-mannosidase isoform X1 [K12311; EC 3.2.1.24]
man2b1 (110494921): lysosomal alpha-mannosidase isoform X1 [K12311; EC 3.2.1.24]
man2b2 (110500751): epididymis-specific alpha-mannosidase [K12312; EC 3.2.1.24]
neu4 (110507234): sialidase-4 [K12357; EC 3.2.1.18]
neu3.1 (110510034): sialidase-3 [K12357; EC 3.2.1.18]
110534041: sialidase-3 [K12357; EC 3.2.1.18]
hexa (110501501): beta-hexosaminidase subunit alpha isoform X1 [K12373; EC 3.2.1.52]
hexb (110509581): beta-hexosaminidase subunit beta isoform X1 [K12373; EC 3.2.1.52]
110523365: beta-hexosaminidase subunit beta isoform X1 [K12373; EC 3.2.1.52]
110486830: hexosaminidase D [K14459; EC 3.2.1.52]
110486835: hexosaminidase D [K14459; EC 3.2.1.52]
hexd (110498920): hexosaminidase D isoform X1 [K14459; EC 3.2.1.52]
gba2 (110531614): non-lysosomal glucosylceramidase [K17108; EC 3.2.1.45]
